Organism: Anthoceros agrestis
Source: MapMan bin assignment (PLAZA 5.0)

Arginine decarboxylase (8):
AagrBONN_evm.TU.Sc2ySwM_117.1547, AagrBONN_evm.TU.Sc2ySwM_228.5361, AagrBONN_evm.TU.Sc2ySwM_228.5714, AagrBONN_evm.TU.Sc2ySwM_344.463, AagrBONN_evm.TU.Sc2ySwM_344.492, AagrBONN_evm.TU.Sc2ySwM_344.5194, AagrBONN_evm.TU.Sc2ySwM_369.404, AagrBONN_evm.TU.Sc2ySwM_369.407

Agmatine iminohydrolase (1):
AagrBONN_evm.TU.Sc2ySwM_117.2364

N-carbamoylputrescine amidohydrolase (1):
AagrBONN_evm.TU.Sc2ySwM_362.1450

MapMan bin: Polyamine metabolism > putrescine biosynthesis > plastidial/nuclear pathway
Identifier: 8.1.1
Parent bin: Polyamine metabolism > putrescine biosynthesis
Child terms with annotated genes: Polyamine metabolism > putrescine biosynthesis > plastidial/nuclear pathway > arginine decarboxylase (8); Polyamine metabolism > putrescine biosynthesis > plastidial/nuclear pathway > agmatine iminohydrolase (1); Polyamine metabolism > putrescine biosynthesis > plastidial/nuclear pathway > N-carbamoylputrescine amidohydrolase (1)
